A KEGG organism pathway
Organism: Helicoverpa armigera (cotton bollworm) (Eukaryotes > Animals > Insects > Lepidoptera)
Genes are placed on KEGG's reference pathway by orthology. The organism may not use every step.

Interactions and regulation (reference wiring, genes placed by orthology):
* Hrs binds TSG101.
* Tnpo-SR binds Cpsf6.
* Cpsf6 binds Tnpo-SR.
* Ran binds emb.
* Cdk9 phosphorylates NELF-B/TH1 and spt4/Spt5.

Genes:
* Fur1 (126055824): furin-like protease 1 isoform X2 [K01349; EC 3.4.21.75]
* Cdk9 (110380870): cyclin-dependent kinase 9 [K02211; EC 2.7.11.22, 2.7.11.23]
* nej (110370968): LOW QUALITY PROTEIN: CREB-binding protein [K04498; EC 2.3.1.48]
* Gcn5 (110372952): histone acetyltransferase KAT2A [K06062; EC 2.3.1.48]
* Ran (110372579): GTP-binding nuclear protein Ran [K07936]
* Snr1 (110380616): SWI\/SNF-related matrix-associated actin-dependent regulator of chromatin subfamily B member 1-A isoform X1 [K11648]
* 110375449: E3 SUMO-protein ligase RanBP2 [K12172; EC 2.3.2.-]
* Hrs (110377474): hepatocyte growth factor-regulated tyrosine kinase substrate [K12182]
* TSG101 (110371225): tumor susceptibility gene 101 protein [K12183]
* shrb (110371163): charged multivesicular body protein 4B [K12194]
* Vps20 (110377389): charged multivesicular body protein 6-A [K12195]
* Vps4 (110375638): vacuolar protein sorting-associated protein 4 [K12196]
* ALiX (110381545): programmed cell death 6-interacting protein isoform X1 [K12200]
* emb (110371563): exportin-1 [K14290]
* 110374523: nuclear pore complex protein Nup153 [K14296]
* Cpsf6 (110373282): cleavage and polyadenylation specificity factor subunit 6/7 [K14398]
* spt4 (110374755): transcription elongation factor SPT4 [K15171]
* Spt5 (110381577): transcription elongation factor SPT5 [K15172]
* NELF-B (110370592): negative elongation factor B [K15180]
* TH1 (110374072): negative elongation factor C/D [K15181]
* Su(Tpl) (110373802): RNA polymerase II elongation factor ELL [K15183]
* ear (110370383): protein AF-9 [K15187]
* CycT (110384615): cyclin T [K15188]
* Tnpo-SR (110381899): transportin-3 [K15436]
* BicD (110378314): protein bicaudal D isoform X1 [K18739]

Name of this pathway: Viral life cycle - HIV-1 - Helicoverpa armigera (cotton bollworm)
KEGG pathway haw03250
Class: Genetic Information Processing > Information processing in viruses
